Alpha-ribazole biosynthesis in Kitasatospora griseola

Class: Nucleoside biosynthesis. Proteins placed by automatic annotation (unreviewed entries).

Sub-pathway: alpha-ribazole from 5,6-dimethylbenzimidazole
Step 1 of 2: nicotinate-nucleotide--dimethylbenzimidazole phosphoribosyltransferase (EC 2.4.2.21). Genes: TR51_21590 (A0A0D0N191)
  5,6-dimethylbenzimidazole + nicotinate beta-D-ribonucleotide = alpha-ribazole 5'-phosphate + nicotinate + H(+) [RHEA:11196]
